Cysteine degradation

Organism: Eucalyptus grandis
Source: Plant Reactome R-EGR-1119612; GO: L-cysteine catabolic process (GO:0019448)

Inferred computationally, by protein orthology, from the curated rice pathway; names of forms and residue numbers follow that pathway's proteins.

Part of: Amino acid catabolism

Steps (the source gives no order; links and order are inferred where one step's product is used by another):

Step 1. Formation of sulfite
Equation: S-sulfanylglutathione + H2O + O2 => sulfite(2-) + GSH
Location: mitochondrial matrix
Enzyme or catalyst: Homologues of Sulfur dioxygenase, sulfur dioxygenase activity (EC 1.13.11.18)
Where:
  GSH = glutathione
  Homologues of Sulfur dioxygenase = any of LOC104442203, EUGRSUZ_L01848, LOC104448630
Leads to: step 2

Step 2. Conversion of sulfite to sulfate
Equation: H2O + sulfite(2-) + O2 => H2O2 + SO4(2-)
Location: mitochondrial matrix
Enzyme or catalyst: LOC104422709, sulfite oxidase activity (EC 1.8.3.1)
Where:
  SO4(2-) = sulfate

Step 3. Conversion of L-Cys to L-Ala
Equation: a protein L-cysteine + L-Cys => L-Ala + a protein-S-sulfanylcysteine
Location: mitochondrial matrix
Enzyme or catalyst: LOC104418408, cysteine desulfurase activity (EC 2.8.1.7)
Where:
  L-Cys = L-cysteine zwitterion
  L-Ala = L-alanine zwitterion

Step 4. Conversion of L-Cys to sulfide
Equation: H2O + L-Cys => NH3 + S(2-) + PYR
Location: peroxisomal matrix
Enzyme or catalyst: Homologues of L-cysteine desulfhydrase 2, L-cysteine desulfhydrase activity (EC 4.4.1.1)
Where:
  S(2-) = sulfide(2-)
  PYR = pyruvate
  Homologues of L-cysteine desulfhydrase 2 = any of LOC104431440, EUGRSUZ_K00054, LOC104424621

Step 5. Conversion of L-Cys to sulfide
Equation: H2O + L-Cys => NH3 + PYR + S(2-)
Location: cytosol
Enzyme or catalyst: Homologues of L-cysteine desulfhydrase 1, L-cysteine desulfhydrase activity (EC 4.4.1.1)
Where:
  Homologues of L-cysteine desulfhydrase 1 = any of LOC104431440, EUGRSUZ_K00054, LOC104424621

Step 6. Conversion of 3-mercaptopyruvate to pyruvate
Equation: 3MPYR + HCN => HSCN + PYR
Location: mitochondrial matrix
Enzyme or catalyst: LOC104451026 [cytosol], 3-mercaptopyruvate sulfurtransferase activity (EC 2.8.1.2)
Where:
  3MPYR = 3-mercaptopyruvate
  HCN = hydrogen cyanide
  HSCN = thiocyanate

Participating genes (9): EUGRSUZ_K00054, EUGRSUZ_L01848, LOC104418408, LOC104422709, LOC104424621, LOC104431440, LOC104442203, LOC104448630, LOC104451026